2741495.3 (emmamglass/ProbioticsAndWomensHealth): alpha-Linolenic acid metabolism
Organism: Sphingomonas hominis
3 reactions and 1 gene.
The model file names no subsystems; reactions are grouped by the subsystem or pathway that their identifiers have in BiGG, VMH, KEGG or MetaCyc, so a group may be only a fragment of its pathway.
Identifiers like sphf:DM480_15455 are KEGG genes, often of other species, which seem to stand in for this genome's matching genes.

reaction | equation | compartment | EC | gene rule | PMID
rxn07689 | (+)-7-Isojasmonic acid CoA + Acetyl-CoA <=> 3-Oxo-OPC4-CoA + CoA | cytosol | 2.3.1.16 | sphf:DM480_15455 | -
rxn07681 | OPC6-CoA + Acetyl-CoA <=> 3-Oxo-OPC8-CoA + CoA | cytosol | 2.3.1.16 | sphf:DM480_15455 | -
rxn07685 | OPC4-CoA + Acetyl-CoA <=> 3-Oxo-OPC6-CoA + CoA | cytosol | 2.3.1.16 | sphf:DM480_15455 | -